Malonyl-CoA biosynthesis in Rubneribacter badeniensis

Class: Lipid metabolism. Proteins placed by automatic annotation (unreviewed entries).

Sub-pathway: malonyl-CoA from acetyl-CoA
Step 1 of 1: biotin carboxylase (EC 6.3.4.14). Genes: accC (C2L80_03515, A0A2K2U6Z5)
  N(6)-biotinyl-L-lysyl-[protein] + hydrogencarbonate + ATP = N(6)-carboxybiotinyl-L-lysyl-[protein] + ADP + phosphate + H(+) [RHEA:13501]
Step 1 of 1: acetyl-CoA carboxytransferase (EC 2.1.3.15). Genes: accD (C2L80_01510, A0A2K2U888)
  N(6)-carboxybiotinyl-L-lysyl-[protein] + acetyl-CoA = N(6)-biotinyl-L-lysyl-[protein] + malonyl-CoA [RHEA:54728]
